Organism: Pyruvatibacter mobilis. Proteins placed by automatic annotation (unreviewed entries).

Sub-pathway: D-ribose 5-phosphate from D-ribulose 5-phosphate (non-oxidative stage)
Step 1 of 1: ribose-5-phosphate isomerase (EC 5.3.1.6). Genes: rpiA (GTQ45_06875, A0A845QA05)
  aldehydo-D-ribose 5-phosphate = D-ribulose 5-phosphate [RHEA:14657]

Sub-pathway: D-glyceraldehyde 3-phosphate and beta-D-fructose 6-phosphate from D-ribose 5-phosphate and D-xylulose 5-phosphate (non-oxidative stage)
Step 2 of 3: transaldolase (EC 2.2.1.2). Genes: fsa (GTQ45_01420, A0A845Q7Y7)
  D-sedoheptulose 7-phosphate + D-glyceraldehyde 3-phosphate = D-erythrose 4-phosphate + beta-D-fructose 6-phosphate [RHEA:17053]

Pathway: pentose phosphate pathway (carbohydrate degradation) in Pyruvatibacter mobilis.
